AMP biosynthesis via salvage pathway in Saitoella complicata NRRL Y-17804

Class: Purine metabolism. Proteins placed by automatic annotation (unreviewed entries).

Sub-pathway: AMP from adenosine
Step 1 of 1: adenosine kinase (EC 2.7.1.20). Genes: G7K_2026-t1 (A0A0E9NDD8)
  adenosine + ATP = AMP + ADP + H(+) [RHEA:20824]
